MapMan bin: Chromatin organisation > nucleosome remodeling > other chromatin remodeling activities > SSO1653-like group > chromatin remodeling factor (SHPRH)
Species: Chara braunii
Database: MapMan bin assignment (PLAZA 5.0)
Identifier: 12.4.8.2.1
Parent bin: Chromatin organisation > nucleosome remodeling > other chromatin remodeling activities > SSO1653-like group

Genes assigned to this bin (1):
- CBR_g54197
